Gastric cancer - Ursus maritimus (polar bear)
KEGG pathway umr05226
Organism: Ursus maritimus (polar bear) (Eukaryotes > Animals > Mammals > Carnivora)
Derived from the reference map by orthology, which does not show that the pathway is active here.
Class: Human Diseases > Cancer: specific types

Gastric cancer (GC) is one of the world's most common cancers. According to Lauren's histological classification gastric cancer is divided into two distinct histological groups - the intestinal and diffuse types. Several genetic changes have been identified in intestinal-type GC. The intestinal metaplasia is characterized by mutations in p53 gene, reduced expression of retinoic acid receptor beta (RAR-beta) and hTERT expression. Gastric adenomas furthermore display mutations in the APC gene, reduced p27 expression and cyclin E amplification. In addition, amplification and overexpression of c-ErbB2, reduced TGF-beta receptor type I (TGFBRI) expression and complete loss of p27 expression are commonly observed in more advanced GC. The main molecular changes observed in diffuse-type GCs include loss of E-cadherin function by mutations in CDH1 and amplification of MET and FGFR2F.

Interactions and regulation (reference wiring, genes placed by orthology)
* Key: -> activation, -| inhibition, => induced expression, =| repressed expression, --- binding, -+- dissociation, ..> indirect effect, -/- lost interaction, ... state change.
* CDX2 => MUC2; CDH17; REG4; 103658685 [ABCB1]
* CDX2 =| SHH
* WNT1 group (WNT1, WNT2B, WNT2, WNT3, WNT3A, WNT4, WNT5A, WNT5B, WNT8B, WNT8A, WNT9A, WNT10A, WNT10B, WNT11, WNT16, 103669629 [WNT7], 103674134 [WNT7]) -> the complex of LRP6/LRP5 + FZD1 group (FZD1, FZD7, FZD2, FZD3, FZD4, FZD5, FZD8, FZD6, FZD10, FZD9)
* FZD1 group -> DVL3/DVL1/103660462 [DVL]
* DVL3/DVL1/103660462 [DVL] --- FRAT1/FRAT2
* DVL3/DVL1/103660462 [DVL] -| GSK3B
* the complex of AXIN1/AXIN2 + APC/APC2 + GSK3B -| the complex of CSNK1A1 + CTNNB1 (phosphorylation)
* CTNNB1 -> TCF7 group (TCF7, TCF7L1, TCF7L2, LEF1)
* TCF7 group => MYC; CCND1
* Retinoate/9-cis-Retinoic acid -> the complex of 103681999 [RARB] + RXRA/RXRB/RXRG (missing interaction)
* TP53 -/- CDKN1A; GADD45A group (GADD45A, GADD45B, 103663314 [GADD45], 121100135 [GADD45]); BAX; BAK1; DDB2; POLK
* EGF -> the complex of ERBB2 + EGFR
* the complex of ERBB2 + EGFR -> SHC1 group (SHC1, SHC2, SHC3, SHC4); PIK3CD group (PIK3CD, PIK3CA, PIK3CB, PIK3R1, PIK3R3, PIK3R2)
* SHC1 group -> GRB2
* GRB2 -> SOS2/SOS1
* SOS2/SOS1 -> HRAS group (HRAS, KRAS, NRAS, 103669173 [HRAS])
* HRAS group -> ARAF/BRAF/RAF1
* ARAF/BRAF/RAF1 -> MAP2K1/MAP2K2 (phosphorylation)
* MAP2K1/MAP2K2 -> MAPK3/MAPK1 (phosphorylation)
* PIK3CD group -> Phosphatidylinositol-3,4,5-trisphosphate
* Phosphatidylinositol-3,4,5-trisphosphate -> AKT2/AKT3/AKT1
* AKT2/AKT3/AKT1 -> MTOR (indirect effect)
* AKT2/AKT3/AKT1 -| TP53 (phosphorylation)
* TP53 -| BCL2
* MTOR -> RPS6KB1/RPS6KB2
* TERT -> DNA
* TGFB1/TGFB2/TGFB3 -> the complex of TGFBR1 + TGFBR2
* the complex of TGFBR1 + TGFBR2 -/- SMAD2/SMAD3
* SMAD2/SMAD3 --- SMAD4
* SMAD2/SMAD3 => 103679831 [CDKN2B]; CDKN1A (missing interaction)
* CDKN1B -| the complex of CCNE1/CCNE2 + CDK2 (missing interaction)
* the complex of CCNE1/CCNE2 + CDK2 phosphorylates RB1
* RB1 -+- E2F1/E2F2/E2F3
* CDH1/103673974 [CDH1] --- CTNNA1/CTNNA3/CTNNA2; JUP
* CDH1/103673974 [CDH1] --- CTNNB1 (missing interaction)
* HGF -> MET
* MET -> GRB2; GAB1
* GAB1 -> PIK3CD group
* AKT2/AKT3/AKT1 -| GSK3B
* FGF1 group (FGF1, FGF2, FGF8, FGF9, FGF10, FGF18, FGF5, FGF3, FGF17, FGF6, FGF16, FGF7, FGF20, FGF22, FGF4, FGF19, FGF21, FGF23) -> FGFR2
* FGFR2 -> GRB2; GAB1
* TERT -> DNA
* TP53 => CDKN1A; GADD45A group; BAX; BAK1; DDB2; POLK (missing interaction)

Genes
* WNT2B (103675048): protein Wnt-2b [K00182]
* WNT2 (103676588): protein Wnt-2 [K00182]
* WNT3 (103665889): proto-oncogene Wnt-3 [K00312]
* WNT3A (103678870): protein Wnt-3a [K00312]
* WNT4 (103666795): protein Wnt-4 isoform X2 [K00408]
* WNT5A (103675062): protein Wnt-5a [K00444]
* WNT5B (103675761): protein Wnt-5b [K00444]
* 103669629: wingless-type MMTV integration site family, member 7 [K00572]
* 103674134: wingless-type MMTV integration site family, member 7 [K00572]
* WNT8B (103658927): protein Wnt-8b [K00714]
* WNT8A (103663793): protein Wnt-8a [K00714]
* PIK3CD (103666874): phosphatidylinositol 4,5-bisphosphate 3-kinase catalytic subunit delta isoform [K00922; EC 2.7.1.153]
* PIK3CA (103676125): phosphatidylinositol 4,5-bisphosphate 3-kinase catalytic subunit alpha isoform [K00922; EC 2.7.1.153]
* PIK3CB (103678592): phosphatidylinositol 4,5-bisphosphate 3-kinase catalytic subunit beta isoform isoform X1 [K00922; EC 2.7.1.153]
* WNT9A (103678871): protein Wnt-9a [K01064]
* WNT10A (103662888): protein Wnt-10a [K01357]
* WNT10B (103675619): protein Wnt-10b [K01357]
* WNT11 (103678127): LOW QUALITY PROTEIN: protein Wnt-11 [K01384]
* WNT16 (103676602): protein Wnt-16 [K01558]
* APC (103675797): adenomatous polyposis coli protein isoform X1 [K02085]
* APC2 (103681784): adenomatous polyposis coli protein 2 isoform X1 [K02085]
* CTNNB1 (103680384): catenin beta-1 [K02105]
* AXIN1 (103668450): axin-1 isoform X2 [K02157]
* BAX (103657107): apoptosis regulator BAX isoform X1 [K02159]
* BCL2 (103676164): apoptosis regulator Bcl-2 isoform X1 [K02161]
* CDK2 (103682503): cyclin-dependent kinase 2 isoform X1 [K02206; EC 2.7.11.22]
* FZD2 (103665868): frizzled-2 [K02235]
* FZD3 (103675953): frizzled-3 [K02329]
* 103660462: segment polarity protein dishevelled [K02353]
* DVL3 (103676184): segment polarity protein dishevelled homolog DVL-3 [K02353]
* DVL1 (103682075): segment polarity protein dishevelled homolog DVL-1 isoform X1 [K02353]
* FZD4 (103675375): frizzled-4 [K02354]
* FZD5 (103659958): frizzled-5 [K02375]
* FZD8 (121106331): frizzled-8 [K02375]
* FZD6 (103661527): frizzled-6 [K02376]
* FZD1 (103658791): frizzled-1 [K02432]
* FZD7 (103659948): LOW QUALITY PROTEIN: frizzled-7 [K02432]
* TCF7 (103663815): transcription factor 7 isoform X1 [K02620]
* PIK3R1 (103663617): phosphatidylinositol 3-kinase regulatory subunit alpha isoform X3 [K02649]
* PIK3R3 (103670766): phosphatidylinositol 3-kinase regulatory subunit gamma [K02649]
* PIK3R2 (103675162): phosphatidylinositol 3-kinase regulatory subunit beta [K02649]
* 103669173: LOW QUALITY PROTEIN: GTPase HRas-like [K02833]
* HRAS (103671035): GTPase HRas isoform X3 [K02833]
* FZD10 (103661238): frizzled-10 [K02842]
* FZD9 (103670220): frizzled-9 [K02842]
* LRP6 (103677754): low-density lipoprotein receptor-related protein 6 isoform X1 [K03068]
* LRP5 (103679626): LOW QUALITY PROTEIN: low-density lipoprotein receptor-related protein 5 [K03068]
* FRAT1 (121101236): proto-oncogene FRAT1 [K03069]
* GSK3B (103678785): glycogen synthase kinase-3 beta isoform X2 [K03083; EC 2.7.11.26]
* FRAT2 (121101237): GSK-3-binding protein FRAT2 [K03096]
* SOS2 (103665409): son of sevenless homolog 2 isoform X1 [K03099]
* SOS1 (103671891): son of sevenless homolog 1 isoform X1 [K03099]
* WNT1 (103675620): proto-oncogene Wnt-1 [K03209]
* POLK (103663562): DNA polymerase kappa [K03511; EC 2.7.7.7]
* EGF (103661742): pro-epidermal growth factor isoform X2 [K04357]
* FGF8 (103658995): fibroblast growth factor 8 isoform X1 [K04358]
* FGF9 (103664292): fibroblast growth factor 9 [K04358]
* FGF10 (103664645): fibroblast growth factor 10 [K04358]
* FGF18 (103664781): fibroblast growth factor 18 [K04358]
* FGF5 (103665349): fibroblast growth factor 5 [K04358]
* FGF3 (103671137): fibroblast growth factor 3 [K04358]
* FGF17 (103673325): fibroblast growth factor 17 isoform X1 [K04358]
* FGF6 (103675746): fibroblast growth factor 6 [K04358]
* FGF16 (103675826): fibroblast growth factor 16 [K04358]
* FGF7 (103676724): fibroblast growth factor 7 isoform X1 [K04358]
* FGF20 (103681372): fibroblast growth factor 20 [K04358]
* FGF22 (121102598): fibroblast growth factor 22 [K04358]
* FGF4 (121104719): fibroblast growth factor 4 [K04358]
* EGFR (103674660): epidermal growth factor receptor [K04361; EC 2.7.10.1]
* GRB2 (103665736): growth factor receptor-bound protein 2 [K04364]
* BRAF (103669103): serine/threonine-protein kinase B-raf isoform X1 [K04365; EC 2.7.11.1]
* RAF1 (103669540): RAF proto-oncogene serine/threonine-protein kinase isoform X1 [K04366; EC 2.7.11.1]
* MAP2K1 (103679064): dual specificity mitogen-activated protein kinase kinase 1 [K04368; EC 2.7.12.2]
* MAP2K2 (103681834): dual specificity mitogen-activated protein kinase kinase 2 [K04369; EC 2.7.12.2]
* MAPK3 (103657827): mitogen-activated protein kinase 3 isoform X1 [K04371; EC 2.7.11.24]
* MAPK1 (103669286): mitogen-activated protein kinase 1 [K04371; EC 2.7.11.24]
* MYC (103661697): myc proto-oncogene protein isoform X1 [K04377]
* AXIN2 (103665908): axin-2 isoform X1 [K04385]
* TGFBR2 (103682015): TGF-beta receptor type-2 [K04388; EC 2.7.11.30]
* GADD45A (103663135): growth arrest and DNA damage-inducible protein GADD45 alpha isoform X1 [K04402]
* 103663314: growth arrest and DNA-damage-inducible protein [K04402]
* GADD45B (103681651): growth arrest and DNA damage-inducible protein GADD45 beta [K04402]
* 121100135: growth arrest and DNA-damage-inducible protein [K04402]
* TP53 (103660368): cellular tumor antigen p53 isoform X1 [K04451]
* AKT2 (103661038): RAC-beta serine/threonine-protein kinase isoform X1 [K04456; EC 2.7.11.1]
* AKT3 (103666688): RAC-gamma serine/threonine-protein kinase isoform X1 [K04456; EC 2.7.11.1]
* AKT1 (103676878): RAC-alpha serine/threonine-protein kinase [K04456; EC 2.7.11.1]
* TCF7L1 (103671448): transcription factor 7-like 1 isoform X1 [K04490]
* TCF7L2 (103657263): transcription factor 7-like 2 isoform X1 [K04491]
* LEF1 (103661728): lymphoid enhancer-binding factor 1 isoform X1 [K04492]
* SMAD2 (103663939): mothers against decapentaplegic homolog 2 isoform X1 [K04500]
* SMAD4 (103664305): mothers against decapentaplegic homolog 4 [K04501]
* CCND1 (103671139): G1/S-specific cyclin-D1 [K04503]
* TGFBR1 (103678627): TGF-beta receptor type-1 isoform X1 [K04674; EC 2.7.11.30]
* 103679831: cyclin-dependent kinase inhibitor 2B [K04685]
* RPS6KB1 (103667329): ribosomal protein S6 kinase beta-1 isoform X1 [K04688; EC 2.7.11.1]
* RPS6KB2 (103679516): ribosomal protein S6 kinase beta-2 isoform X1 [K04688; EC 2.7.11.1]
* ERBB2 (103661560): receptor tyrosine-protein kinase erbB-2 [K05083; EC 2.7.10.1]
* FGFR2 (103657802): LOW QUALITY PROTEIN: fibroblast growth factor receptor 2 [K05093; EC 2.7.10.1]
* MET (103676585): hepatocyte growth factor receptor [K05099; EC 2.7.10.1]
* HGF (103658669): hepatocyte growth factor isoform X2 [K05460]
* 103658685: ATP-dependent translocase ABCB1 isoform X1 [K05658; EC 7.6.2.2]
* CDH1 (103673623): cadherin-1 isoform X1 [K05689]
* 103673974: cadherin 1, type 1, E-cadherin [K05689]
* CTNNA1 (103663779): catenin alpha-1 isoform X1 [K05691]
* CTNNA3 (103667757): catenin alpha-3 [K05691]
* CTNNA2 (103671441): catenin alpha-2 isoform X2 [K05691]
* SHC1 (103668383): SHC-transforming protein 1 isoform X2 [K06279]
* RB1 (103677688): retinoblastoma-associated protein [K06618]
* E2F3 (103678383): transcription factor E2F3 isoform X1 [K06620]
* CDKN1B (103677760): cyclin-dependent kinase inhibitor 1B [K06624]
* CDKN1A (103665536): cyclin-dependent kinase inhibitor 1 isoform X1 [K06625]
* CCNE1 (103661328): G1/S-specific cyclin-E1 isoform X1 [K06626]
* CCNE2 (103661444): G1/S-specific cyclin-E2 [K06626]
* CDH17 (103661437): cadherin 17, LI cadherin [K06811]
* MTOR (103666660): serine/threonine-protein kinase mTOR [K07203; EC 2.7.11.1]
* KRAS (103665244): GTPase KRas isoform X1 [K07827]
* NRAS (103669422): GTPase NRas [K07828]
* RXRA (103679944): retinoic acid receptor RXR-alpha isoform X1 [K08524]
* RXRB (103665560): retinoic acid receptor RXR-beta isoform X1 [K08525]
* RXRG (103658229): retinoic acid receptor RXR-gamma isoform X1 [K08526]
* 103681999: retinoic acid receptor beta [K08528]
* MLH1 (103680847): DNA mismatch repair protein MLH1 [K08734]
* ARAF (103664348): serine/threonine-protein kinase A-Raf [K08845; EC 2.7.11.1]
* CSNK1A1 (103664607): casein kinase I isoform X3 [K08957; EC 2.7.11.1]
* E2F2 (103666789): transcription factor E2F2 isoform X1 [K09389]
* GAB1 (103658080): GRB2-associated-binding protein 1 isoform X1 [K09593]
* JUP (103672610): junction plakoglobin [K10056]
* DDB2 (103672315): DNA damage-binding protein 2 isoform X1 [K10140]
* MUC2 (103671106): LOW QUALITY PROTEIN: mucin-2 [K10955]
* TERT (103679263): telomerase reverse transcriptase [K11126; EC 2.7.7.49]
* SHH (103660977): sonic hedgehog protein [K11988]
* TGFB1 (103677394): transforming growth factor beta-1 proprotein isoform X1 [K13375]
* TGFB2 (103658194): transforming growth factor beta-2 proprotein isoform X1 [K13376]
* TGFB3 (103670922): transforming growth factor beta-3 proprotein [K13377]
* BAK1 (103665481): bcl-2 homologous antagonist/killer [K14021]
* SHC2 (103681753): SHC-transforming protein 2 isoform X1 [K17447]
* SHC3 (103663185): SHC-transforming protein 3 isoform X1 [K17448]
* SHC4 (103676722): SHC-transforming protein 4 [K17449]
* E2F1 (103674455): transcription factor E2F1 [K17454]
* FGF1 (103663709): fibroblast growth factor 1 isoform X1 [K18496]
* FGF2 (103661850): LOW QUALITY PROTEIN: fibroblast growth factor 2 [K18497]
* CDX2 (103664407): homeobox protein CDX2 [K22234]
* REG4 (103677120): regenerating islet-derived protein 4 [K22244]
* FGF23 (103675745): fibroblast growth factor 23 [K22428]
* FGF21 (103657101): fibroblast growth factor 21 [K22429]
* FGF19 (103671138): fibroblast growth factor 19 [K22603]
* SMAD3 (103679154): mothers against decapentaplegic homolog 3 [K23605]
